Plcl1
Organism: Mus musculus (translated from human by orthology)
Evidence: text mining, prediction, high-throughput screens or automatic expansion of pathway diagrams; not curated as such by hand
Identifier: Q3USB7
Protein name: Inactive phospholipase C-like protein 1

Text-mined or predicted regulation:
1. Runx1 regulates transcription of Plcl1 [PAZAR, DoRothEA confidence D; PMID 20019798]
2. Transcription factors without a cited paper, each regulates transcription of Plcl1: Ahr, Arnt, Fosl1, Gtf2b, Hes1, Hmbox1, Ikzf1, Irf4, Mafg, Mef2a, Meis2, Myb, Nfe2l1, Nfic, Nme2, Onecut1, Pbx2, Pknox1, Pou4f2, Relb, Sox6, Tal1, Tbx21, Twist1, Zeb2, Zfp644, Zzz3 [ReMap, DoRothEA confidence D]; Cebpa, E2f4, Egr1, Esr1, Ets1, Fos, Foxa1, Gata2, Hnf4a, Prdm14, Tfap2c, Tp53 [PAZAR, DoRothEA confidence D]; Ctcf [ENCODE-proximal, PAZAR, DoRothEA confidence D]; Gata3, Sox2, Spi1 [PAZAR, ReMap, DoRothEA confidence B]; Mitf [ARACNe-GTEx, PAZAR, DoRothEA confidence D]; Stat1 [JASPAR, PAZAR, DoRothEA confidence C]; Tead4 [JASPAR, ReMap, DoRothEA confidence C]